Lipoprotein biosynthesis (diacylglyceryl transfer) in Nitratireductor indicus C115

Class: Protein modification. Proteins placed by automatic annotation (unreviewed entries).

Member: phosphatidylglycerol--prolipoprotein diacylglyceryl transferase (EC 2.5.1.145). Genes: lgt (NA8A_06083, K2N7Z3)
  L-cysteinyl-[prolipoprotein] + a 1,2-diacyl-sn-glycero-3-phospho-(1'-sn-glycerol) = an S-1,2-diacyl-sn-glyceryl-L-cysteinyl-[prolipoprotein] + sn-glycerol 1-phosphate + H(+) [RHEA:56712]
